Organism: Staphylococcus rostri. Proteins placed by automatic annotation (unreviewed entries).

Sub-pathway: ppGpp from GTP
Step 1 of 2: GTP diphosphokinase (EC 2.7.6.5). Genes: CD122_10245 (A0A2K3YHS5)
  GTP + ATP = guanosine 3'-diphosphate 5'-triphosphate + AMP [RHEA:22088]

Not placed at a step:
Other members. Genes: CD122_04100 (A0A2K3YSP4), CD122_00720 (A0A2K3YYW2)

Pathway: ppGpp biosynthesis (purine metabolism) in Staphylococcus rostri.
